Lipids in Terasakiispira papahanaumokuakeensis PH27A
Subsystem of EMBL GEMs Terasakiispira papahanaumokuakeensis PH27A, a genome-scale metabolic model of Terasakiispira papahanaumokuakeensis PH27A. It holds 5 reactions and 1 gene.
The model file names no subsystems; reactions are grouped by the subsystem or pathway that their identifiers have in BiGG, VMH, KEGG or MetaCyc, so a group may be only a fragment of its pathway.

1. Acetyl CoA C acyltransferase  decanoyl CoA (ACACT5r_1), EC 2.3.1.16
   Acetyl-CoA + Decanoyl CoA ⇌ 3-Oxododecanoyl-CoA + CoA  (cytosol)

2. Acetyl CoA C acyltransferase  dodecanoyl CoA (ACACT6r_1)
   Acetyl-CoA + Dodecanoyl CoA n C120CoA ⇌ 3-Oxotetradecanoyl-CoA + CoA  (cytosol)

3. Acyl CoA dehydrogenase  2 methylbutnoyl CoA (ACOAD20), EC 1.3.99.2
   O2 + 2 2-Methylbutanoyl-CoA → 2 H2O + 2 Trans-2-Methylbut-2-enoyl-CoA  (cytosol)

4. Acyl CoA dehydrogenase  decanoyl CoA (ACOAD4_1), EC 1.1.1, 1.3.99.3
   NAD+ + Decanoyl CoA ⇌ Trans-Dec-2-enoyl-CoA + H+ + NADH  (cytosol)
   Genes: WP_068997686.1

5. Acyl CoA dehydrogenase  dodecanoyl CoA (ACOAD5_1)
   NAD+ + Dodecanoyl CoA n C120CoA ⇌ H+ + NADH + Trans Dodec 2 enoyl CoA  (cytosol)
   Genes: WP_068997686.1